Organism: Pan troglodytes

Receptors in cell-cell communication lists:
TSHR: listed by ConnectomeDB2025; inferred from the human pair; PMID 12045258

Ligand: GPHA2